Exopolysaccharide biosynthesis - Prevotella bivia
KEGG pathway pbiv00543
Organism: Prevotella bivia (Prokaryotes > Bacteria > Bacteroidota > Prevotella)
Derived from the reference map by orthology, which does not show that the pathway is active here.
Class: Metabolism > Glycan biosynthesis and metabolism

Extracellular polysaccharides or exopolysaccharides (EPS) are diverse macromolecules synthesized by microorganisms and secreted into the surrounding environment. Major parts of biofilms for bacterial communities are formed by exopolysaccharides, such as colonic acid, alginate, Psl polysaccharide, poly-N-acetyl-glucosamine and vibrio polysaccharide. Other examples of EPSs include amylovoran and stewartan in plant-pathogenic bacteria, as well as industrially used xanthan.

Genes
- QP022_06640: serine acetyltransferase [K00640; EC 2.3.1.30]
